Glycolysis in Oribacterium sinus F0268

Class: Carbohydrate degradation. Proteins placed by automatic annotation (unreviewed entries).

Sub-pathway: D-glyceraldehyde 3-phosphate and glycerone phosphate from D-glucose
Step 2 of 4: glucose-6-phosphate isomerase (EC 5.3.1.9). Genes: pgi (HMPREF6123_0988, C2KWW9)
  alpha-D-glucose 6-phosphate = beta-D-fructose 6-phosphate [RHEA:11816]
Step 3 of 4: diphosphate--fructose-6-phosphate 1-phosphotransferase (EC 2.7.1.90). Genes: pfp (HMPREF6123_2297, C2L0M8)
  beta-D-fructose 6-phosphate + diphosphate = beta-D-fructose 1,6-bisphosphate + phosphate + H(+) [RHEA:13613]
Step 3 of 4: 6-phosphofructokinase (EC 2.7.1.11). Genes: pfkA (HMPREF6123_1502, C2KYD3), pfkA3 (HMPREF6123_2636, C2L1L7)
  beta-D-fructose 6-phosphate + ATP = beta-D-fructose 1,6-bisphosphate + ADP + H(+) [RHEA:16109]

Sub-pathway: D-glyceraldehyde 3-phosphate from glycerone phosphate
Step 1 of 1: triose-phosphate isomerase (EC 5.3.1.1). Genes: tpiA (HMPREF6123_0399, C2KV80)
  D-glyceraldehyde 3-phosphate = dihydroxyacetone phosphate [RHEA:18585]

Sub-pathway: pyruvate from D-glyceraldehyde 3-phosphate
Step 2 of 5: phosphoglycerate kinase (EC 2.7.2.3). Genes: pgk (HMPREF6123_0398, C2KV79)
  (2R)-3-phosphoglycerate + ATP = (2R)-3-phospho-glyceroyl phosphate + ADP [RHEA:14801]
Step 3 of 5: phosphoglycerate mutase (2,3-diphosphoglycerate-dependent) (EC 5.4.2.11); phosphoglycerate mutase (2,3-diphosphoglycerate-independent) (EC 5.4.2.12). Genes: gpmI (HMPREF6123_2584, C2L1G5)
  (2R)-2-phosphoglycerate = (2R)-3-phosphoglycerate [RHEA:15901]
Step 4 of 5: phosphopyruvate hydratase (EC 4.2.1.11). Genes: eno (HMPREF6123_0184, C2KUL5)
  (2R)-2-phosphoglycerate = phosphoenolpyruvate + H2O [RHEA:10164]
Step 5 of 5: pyruvate kinase (EC 2.7.1.40). Genes: pyk (HMPREF6123_1016, C2KWZ7)
  pyruvate + ATP = phosphoenolpyruvate + ADP + H(+) [RHEA:18157]
